# Biotin metabolism - Streptomyces lincolnensis
KEGG pathway sls00780
Organism: Streptomyces lincolnensis (Prokaryotes > Bacteria > Actinomycetota > Streptomyces)
Derived from the reference map by orthology, which does not show that the pathway is active here.
Class: Metabolism > Metabolism of cofactors and vitamins

[Biotin biosynthesis, pimeloyl-ACP/CoA => biotin (module M00123, complete in this genome)]
1. Pimeloyl-[acyl-carrier protein] => 8-Amino-7-oxononanoate. Pimeloyl-[acyl-carrier protein] + L-Alanine <=> 8-Amino-7-oxononanoate + Acyl-carrier protein + CO2 (R10124, EC 2.3.1.47). Catalysed by 8-amino-7-oxononanoate synthase: SLINC_1431.
2. New starting compound: Pimeloyl-CoA => 8-Amino-7-oxononanoate. Pimeloyl-CoA + L-Alanine <=> 8-Amino-7-oxononanoate + CoA + CO2 (R03210, EC 2.3.1.47). Catalysed by 8-amino-7-oxononanoate synthase: SLINC_1431.
3. 8-Amino-7-oxononanoate => 7,8-Diaminononanoate. S-Adenosyl-L-methionine + 8-Amino-7-oxononanoate <=> S-Adenosyl-4-methylthio-2-oxobutanoate + 7,8-Diaminononanoate (R03231, EC 2.6.1.62). Catalysed by adenosylmethionine---8-amino-7-oxononanoate aminotransferase: SLINC_1433.
4. 7,8-Diaminononanoate => Dethiobiotin. ATP + 7,8-Diaminononanoate + CO2 <=> ADP + Orthophosphate + Dethiobiotin (R03182, EC 6.3.3.3). Catalysed by dethiobiotin synthetase: SLINC_1434.
5. Dethiobiotin => Biotin. Dethiobiotin + Sulfur donor + 2 S-Adenosyl-L-methionine + 2 e- + 2 H+ <=> Biotin + 2 L-Methionine + 2 5'-Deoxyadenosine (R01078, EC 2.8.1.6). Catalysed by biotin synthase: SLINC_1432.

[Further reactions]
  Malonyl-[acp] methyl ester => 3-Ketoglutaryl-[acp] methyl ester. Malonyl-[acp] methyl ester + Malonyl-[acyl-carrier protein] <=> 3-Ketoglutaryl-[acp] methyl ester + CO2 + Acyl-carrier protein (R10115, EC 2.3.1.179). Catalysed by 3-oxoacyl-[acyl-carrier-protein] synthase II: SLINC_0384, SLINC_0385, SLINC_2734, SLINC_4423, SLINC_6432, SLINC_6768.
  3-Ketoglutaryl-[acp] methyl ester => 3-Hydroxyglutaryl-[acp] methyl ester. 3-Ketoglutaryl-[acp] methyl ester + NADPH + H+ <=> 3-Hydroxyglutaryl-[acp] methyl ester + NADP+ (R10116, EC 1.1.1.100). Catalysed by 3-oxoacyl-[acyl-carrier protein] reductase: SLINC_0383, SLINC_0406, SLINC_1114, SLINC_1464, SLINC_1524, SLINC_2078, SLINC_2096, SLINC_4418, SLINC_4915, SLINC_6168, SLINC_6428, SLINC_6785.
  Glutaryl-[acp] methyl ester => 3-Ketopimeloyl-[acp] methyl ester. Glutaryl-[acp] methyl ester + Malonyl-[acyl-carrier protein] <=> 3-Ketopimeloyl-[acp] methyl ester + CO2 + Acyl-carrier protein (R10119, EC 2.3.1.179). Catalysed by 3-oxoacyl-[acyl-carrier-protein] synthase II: SLINC_0384, SLINC_0385, SLINC_2734, SLINC_4423, SLINC_6432, SLINC_6768.
  3-Ketopimeloyl-[acp] methyl ester => 3-Hydroxypimeloyl-[acp] methyl ester. 3-Ketopimeloyl-[acp] methyl ester + NADPH + H+ <=> 3-Hydroxypimeloyl-[acp] methyl ester + NADP+ (R10120, EC 1.1.1.100). Catalysed by 3-oxoacyl-[acyl-carrier protein] reductase: SLINC_0383, SLINC_0406, SLINC_1114, SLINC_1464, SLINC_1524, SLINC_2078, SLINC_2096, SLINC_4418, SLINC_4915, SLINC_6168, SLINC_6428, SLINC_6785.
  8-Amino-7-(carboxyamino)nonanoate => Dethiobiotin. 8-Amino-7-(carboxyamino)nonanoate + ATP <=> Dethiobiotin + ADP + Orthophosphate (R12934, EC 6.3.3.3). Catalysed by dethiobiotin synthetase: SLINC_1434.
  Biotin => Biotinyl-5'-AMP. ATP + Biotin <=> Diphosphate + Biotinyl-5'-AMP (R01074, EC 6.3.4.15). Catalysed by BirA family transcriptional regulator, biotin operon repressor / biotin---[acetyl-CoA-carboxylase] ligase: SLINC_5310.
  Biotinyl-5'-AMP => Holo-[carboxylase]. Biotinyl-5'-AMP + Apo-[carboxylase] <=> AMP + Holo-[carboxylase] (R05145, EC 6.3.4.15). Catalysed by BirA family transcriptional regulator, biotin operon repressor / biotin---[acetyl-CoA-carboxylase] ligase: SLINC_5310.

[Modules complete in this genome]
  Biotin biosynthesis, pimeloyl-ACP/CoA => biotin (M00123)
